A KEGG organism pathway
Organism: Segniliparus rotundus (Prokaryotes > Bacteria > Actinomycetota > Segniliparus)
The steps and any description are KEGG's general ones. This genome's genes are matched to them by orthology.

Reactions
- trans-3-Hydroxycinnamate => trans-2,3-Dihydroxycinnamate. trans-3-Hydroxycinnamate + Oxygen + NADH + H+ <=> trans-2,3-Dihydroxycinnamate + H2O + NAD+ (R06787, EC 1.14.13.127). Catalysed by 3-(3-hydroxy-phenyl)propionate hydroxylase: Srot_1726.
- 5-Carboxy-2-pentenoyl-CoA => (3S)-3-Hydroxyadipyl-CoA. 5-Carboxy-2-pentenoyl-CoA + H2O <=> (3S)-3-Hydroxyadipyl-CoA (R06942, EC 4.2.1.17). Catalysed by enoyl-CoA hydratase: Srot_1373.
- (3S)-3-Hydroxyadipyl-CoA => 3-Oxoadipyl-CoA. (3S)-3-Hydroxyadipyl-CoA + NAD+ <=> 3-Oxoadipyl-CoA + NADH + H+ (R06941, EC 1.1.1.157). Catalysed by 3-hydroxybutyryl-CoA dehydrogenase: Srot_1910, Srot_2523.
- 3-(3-Hydroxyphenyl)propanoic acid => 3-(2,3-Dihydroxyphenyl)propanoate. 3-(3-Hydroxyphenyl)propanoic acid + Oxygen + NADH + H+ <=> 3-(2,3-Dihydroxyphenyl)propanoate + H2O + NAD+ (R06786, EC 1.14.13.127). Catalysed by 3-(3-hydroxy-phenyl)propionate hydroxylase: Srot_1726.
- Phenylpyruvate <=> L-Phenylalanine. L-Phenylalanine + 2-Oxoglutarate <=> Phenylpyruvate + L-Glutamate (R00694, EC 2.6.1.9). Catalysed by histidinol-phosphate aminotransferase: Srot_1832.
- 2-Phenylacetamide => Phenylacetic acid. 2-Phenylacetamide + H2O <=> Phenylacetic acid + Ammonia (R02540, EC 3.5.1.4). Catalysed by amidase: Srot_2723.

The pathway described above: Phenylalanine metabolism - Segniliparus rotundus
KEGG pathway srt00360
Class: Metabolism > Amino acid metabolism
